Purine metabolism in Streptomyces virginiae NRRL ISP 5094
Subsystem of EMBL GEMs Streptomyces virginiae NRRL ISP 5094, a genome-scale metabolic model of Streptomyces virginiae NRRL ISP 5094. It holds 3 reactions and 2 genes.
The model file names no subsystems; reactions are grouped by the subsystem or pathway that their identifiers have in BiGG, VMH, KEGG or MetaCyc, so a group may be only a fragment of its pathway.

- Allantoin [extracellular space] + H+ [extracellular space] <-> Allantoin [cytosol] + H+ [cytosol]. Allantoin transport in via proton symport, no gene assigned.
- ATP + Deoxyadenosine -> ADP + DAMP + H+ in the cytosol. Deoxyadenosine kinase (EC 2.7.1.76), encoded by WP_030832607.1.
- ATP + IDP -> ADP + ITP in the cytosol. Nucleoside diphosphate kinase  ATPIDP (EC 2.7.4.6), encoded by ndk [WP_030027161_1].